Protein modification > phosphorylation > TKL protein kinase superfamily > protein kinase (C-Lectin)
Durio zibethinus, MapMan bin assignment (PLAZA 5.0)

Identifier: 18.4.1.27
Parent bin: Protein modification > phosphorylation > TKL protein kinase superfamily

Genes assigned to this bin (1):
- Duzib132G0516
